Organism: Helicobacter valdiviensis. Proteins placed by automatic annotation (unreviewed entries).

Sub-pathway: L-cysteine from L-serine
Step 2 of 2: cysteine synthase (EC 2.5.1.47). Genes: B6S12_01520 (A0A2W6NJA6)
  O-acetyl-L-serine + hydrogen sulfide = L-cysteine + acetate [RHEA:14829]

Pathway: L-cysteine biosynthesis (amino-acid biosynthesis) in Helicobacter valdiviensis.
